Pathway: Ubiquitin mediated proteolysis - Astyanax mexicanus (Mexican tetra)
KEGG pathway amex04120
Organism: Astyanax mexicanus (Mexican tetra) (Eukaryotes > Animals > Fishes > Characiformes)
The steps and any description are KEGG's general ones. This genome's genes are matched to them by orthology.
Class: Genetic Information Processing > Folding, sorting and degradation

Protein ubiquitination plays an important role in eukaryotic cellular processes. It mainly functions as a signal for 26S proteasome dependent protein degradation. The addition of ubiquitin to proteins being degraded is performed by a reaction cascade consisting of three enzymes, named E1 (ubiquitin activating enzyme), E2 (ubiquitin conjugating enzyme), and E3 (ubiquitin ligase). Each E3 has specificity to its substrate, or proteins to be targeted by ubiquitination. Many E3s are discovered in eukaryotes and they are classified into four types: HECT type, U-box type, single RING-finger type, and multi-subunit RING-finger type. Multi-subunit RING-finger E3s are exemplified by cullin-Rbx E3s and APC/C. They consist of a RING-finger-containing subunit (RBX1 or RBX2) that functions to bind E2s, a scaffold-like cullin molecule, adaptor proteins, and a target recognizing subunit that binds substrates.

## Genes
traf6 (103021325): TNF receptor-associated factor 6 [K03175; EC 2.3.2.27]
anapc1 (103021413): anaphase-promoting complex subunit 1 [K03348]
ube2al (103021436): ubiquitin conjugating enzyme E2 A, like [K10573; EC 2.3.2.23]
ube2na (103021524): ubiquitin-conjugating enzyme E2Na [K10580; EC 2.3.2.23]
anapc11 (103021554): anaphase-promoting complex subunit 11 isoform X2 [K03358]
anapc10 (103021775): anaphase-promoting complex subunit 10 [K03357]
rhobtb4 (103021786): rho related BTB domain containing 4 isoform X2 [K07868]
anapc16 (103021957): anaphase-promoting complex subunit 16 [K25229]
itchb (103022206): itchy E3 ubiquitin protein ligase b [K05632; EC 2.3.2.26]
ube2d4 (103022237): ubiquitin-conjugating enzyme E2 D4 [K06689; EC 2.3.2.23]
rhobtb1 (103022493): rho-related BTB domain-containing protein 1 isoform X1 [K07868]
det1 (103022743): DET1 homolog [K10571]
ube2o (103022781): (E3-independent) E2 ubiquitin-conjugating enzyme UBE2O [K10581; EC 2.3.2.24]
herc2 (103022865): E3 ubiquitin-protein ligase HERC2 isoform X2 [K10595; EC 2.3.2.26]
ube2e3 (103023056): ubiquitin-conjugating enzyme E2 E3 isoform X3 [K20217; EC 2.3.2.23]
103023154: probable E3 ubiquitin-protein ligase HERC1 isoform X1 [K10594; EC 2.3.2.26]
ube2g1b (103023394): ubiquitin-conjugating enzyme E2G 1b [K10575; EC 2.3.2.23]
103023403: cullin-3 [K03869]
103023552: breast cancer type 1 susceptibility protein homolog isoform X1 [K10605; EC 2.3.2.27]
103023842: ubiquitin-conjugating enzyme E2 D2 [K06689; EC 2.3.2.23]
ube2wa (103024049): probable ubiquitin-conjugating enzyme E2 W-A [K10688; EC 2.3.2.23, 2.3.2.25]
ube2l3a (103024125): ubiquitin-conjugating enzyme E2 L3a [K04552; EC 2.3.2.23]
anapc7 (103024126): anaphase-promoting complex subunit 7 [K03354]
cul3b (103024283): cullin-3b [K03869]
birc6 (103024424): baculoviral IAP repeat-containing protein 6 isoform X1 [K10586; EC 2.3.2.23]
klhl13 (103024488): kelch-like protein 13 isoform X1 [K10447]
ube2g1a (103024540): ubiquitin-conjugating enzyme E2 G1a [K10575; EC 2.3.2.23]
fzr1b (103024543): fizzy-related protein homolog [K03364]
fancl (103024666): E3 ubiquitin-protein ligase FANCL [K10606; EC 2.3.2.27]
socs3b (103024806): suppressor of cytokine signaling 3b [K04696]
cdc26 (103024983): anaphase-promoting complex subunit CDC26 [K03359]
103025132: ubiquitin-conjugating enzyme E2 E2 [K20217; EC 2.3.2.23]
pias1b (103025173): E3 SUMO-protein ligase PIAS1 isoform X1 [K04706; EC 2.3.2.-]
smurf2 (103025443): E3 ubiquitin-protein ligase SMURF2 [K04678; EC 2.3.2.26]
birc2 (103025481): baculoviral IAP repeat-containing protein 2 isoform X1 [K16060]
ube3c (103025647): ubiquitin-protein ligase E3C [K10589; EC 2.3.2.26]
ube2ia (103025754): SUMO-conjugating enzyme UBC9-B [K10577]
mid1 (103025901): E3 ubiquitin-protein ligase Midline-1 [K08285; EC 2.3.2.27]
uba7 (103025954): ubiquitin-like modifier-activating enzyme 1 [K03178; EC 6.2.1.45]
cop1 (103026215): E3 ubiquitin-protein ligase COP1 isoform X1 [K10143; EC 2.3.2.27]
vhl (103026553): von Hippel-Lindau disease tumor suppressor [K03871]
rnf7 (103026563): RING-box protein 2 [K10611]
anapc15 (103026613): anaphase-promoting complex subunit 15 isoform X1 [K25228]
ube2r2 (103026734): ubiquitin-conjugating enzyme E2 R2 [K02207; EC 2.3.2.23]
pias1a (103026906): E3 SUMO-protein ligase PIAS1 [K04706; EC 2.3.2.-]
cul1b (103026940): cullin-1b [K03347]
smurf1 (103027089): E3 ubiquitin-protein ligase SMURF1 isoform X1 [K04678; EC 2.3.2.26]
trip12 (103027105): E3 ubiquitin-protein ligase TRIP12 isoform X1 [K10590; EC 2.3.2.26]
ube2e2 (103027361): ubiquitin-conjugating enzyme E2 E2 [K20217; EC 2.3.2.23]
uba52 (103027541): ubiquitin-60S ribosomal protein L40 [K02927]
ube2f (103027775): NEDD8-conjugating enzyme UBE2F [K10687; EC 2.3.2.34]
prkn (103027813): E3 ubiquitin-protein ligase parkin isoform X1 [K04556; EC 2.3.2.31]
ube2ka (103027883): ubiquitin-conjugating enzyme E2Ka (UBC1 homolog, yeast) [K04649; EC 2.3.2.23]
ube2c (103027943): ubiquitin-conjugating enzyme E2 C [K06688; EC 2.3.2.23]
herc4 (103028096): probable E3 ubiquitin-protein ligase HERC4 isoform X1 [K10615; EC 2.3.2.26]
ube2q1 (103028293): ubiquitin-conjugating enzyme E2 Q1 isoform X1 [K10582; EC 2.3.2.23]
fbxw11a (103028966): F-box and WD repeat domain-containing 11-A isoform X1 [K03362]
103029138: SUMO-conjugating enzyme UBC9 [K10577]
ube2d1a (103029158): ubiquitin-conjugating enzyme E2 D1a isoform X3 [K06689; EC 2.3.2.23]
fbxw11b (103029337): F-box and WD repeat domain-containing 11-B [K03362]
103029486: ubiquitin-conjugating enzyme E2 A [K10573; EC 2.3.2.23]
elocb (103029683): elongin C paralog b [K03872]
socs1a (103029797): suppressor of cytokine signaling 1a [K04694]
vhll (103029880): von Hippel-Lindau-like protein [K03871]
ube2d1b (103029965): ubiquitin-conjugating enzyme E2 D1b [K06689; EC 2.3.2.23]
ube2j1 (103030064): ubiquitin-conjugating enzyme E2 J1 isoform X1 [K10578; EC 2.3.2.23]
ubr5 (103030181): E3 ubiquitin-protein ligase UBR5 isoform X3 [K10593; EC 2.3.2.26]
pias4b (103030198): E3 SUMO-protein ligase PIAS4b [K16065; EC 2.3.2.27]
ube2q2 (103030439): ubiquitin-conjugating enzyme E2 Q2 isoform X1 [K10582; EC 2.3.2.23]
ubb (103030683): polyubiquitin-B isoform X1 [K08770]
103030906: E3 ubiquitin-protein ligase Midline-1 [K08285; EC 2.3.2.27]
herc1 (103031170): probable E3 ubiquitin-protein ligase HERC1 isoform X1 [K10594; EC 2.3.2.26]
103031344: elongin-B [K03873]
ube2s (103031438): ubiquitin-conjugating enzyme E2 S [K10583; EC 2.3.2.23]
ube4b (103032022): ubiquitin conjugation factor E4 B isoform X1 [K10597; EC 2.3.2.27]
anapc13 (103032080): anaphase-promoting complex subunit 13 [K12456]
wwp2 (103032112): NEDD4-like E3 ubiquitin-protein ligase WWP2 [K05630; EC 2.3.2.26]
si:rp71-68n21.9 (103032289): kelch-like protein 9 [K10447]
ube2g2 (103032398): ubiquitin-conjugating enzyme E2 G2 [K04555; EC 2.3.2.23]
cbl (103032411): E3 ubiquitin-protein ligase CBL isoform X1 [K04707; EC 2.3.2.27]
trim32 (103032588): E3 ubiquitin-protein ligase TRIM32 [K10607; EC 2.3.2.27]
itcha (103032591): itchy E3 ubiquitin protein ligase a [K05632; EC 2.3.2.26]
syvn1 (103032650): E3 ubiquitin-protein ligase synoviolin [K10601; EC 2.3.2.27]
cul5a (103032672): cullin-5a [K10612]
anapc5 (103032970): anaphase-promoting complex subunit 5 isoform X1 [K03352]
prpf19 (103033338): pre-mRNA-processing factor 19 isoform X1 [K10599; EC 2.3.2.27]
ube2wb (103034207): probable ubiquitin-conjugating enzyme E2 W-B [K10688; EC 2.3.2.23, 2.3.2.25]
103034624: rho-related BTB domain-containing protein 2 [K07868]
cblb (103034711): E3 ubiquitin-protein ligase CBL-B [K22517; EC 2.3.2.27]
ube2d3 (103035280): ubiquitin-conjugating enzyme E2 D3 isoform X1 [K06689; EC 2.3.2.23]
ube2d2 (103035351): ubiquitin-conjugating enzyme E2 D2 [K06689; EC 2.3.2.23]
ube2a (103035357): ubiquitin-conjugating enzyme E2 A [K10573; EC 2.3.2.23]
ube2h (103035513): ubiquitin-conjugating enzyme E2 H isoform X1 [K10576; EC 2.3.2.23]
cdc27 (103035712): cell division cycle protein 27 homolog [K03350]
pias2 (103035801): E3 SUMO-protein ligase PIAS2 isoform X1 [K16063; EC 2.3.2.-]
siah1 (103035844): E3 ubiquitin-protein ligase Siah1 isoform X1 [K04506; EC 2.3.2.27]
ube4a (103036005): ubiquitin conjugation factor E4 A [K10596; EC 2.3.2.27]
ube2m (103036171): NEDD8-conjugating enzyme Ubc12 [K10579; EC 2.3.2.34]
ddb2 (103036503): DNA damage-binding protein 2 isoform X1 [K10140]
elob (103036770): elongin-B [K03873]
anapc4 (103036806): anaphase-promoting complex subunit 4 [K03351]
mgrn1b (103036824): E3 ubiquitin-protein ligase MGRN1b isoform X1 [K10604; EC 2.3.2.27]
103036828: E3 ubiquitin-protein ligase NHLRC1 [K10602; EC 2.3.2.27]
birc7 (103036970): baculoviral IAP repeat-containing protein 7 isoform X1 [K16061]
socs1b (103037135): suppressor of cytokine signaling 1b [K04694]
ddb1 (103037299): DNA damage-binding protein 1 isoform X1 [K10610]
uba2 (103037342): SUMO-activating enzyme subunit 2 [K10685; EC 6.2.1.45]
fbxw8 (103037787): F-box/WD repeat-containing protein 8 isoform X1 [K10264]
xiap (103037921): E3 ubiquitin-protein ligase XIAP [K04725; EC 2.3.2.27]
aire (103038018): autoimmune regulator [K10603]
ube2ql1 (103038056): ubiquitin-conjugating enzyme E2Q-like protein 1 [K10582; EC 2.3.2.23]
fbxo4 (103038462): F-box only protein 4 [K10291]
mdm2 (103039064): E3 ubiquitin-protein ligase Mdm2 [K06643; EC 2.3.2.27]
fzr1a (103039491): fizzy/cell division cycle 20 related 1a [K03364]
ube2d2l (103039786): ubiquitin-conjugating enzyme E2D 2 (UBC4/5 homolog, yeast), like isoform X1 [K06689; EC 2.3.2.23]
stub1 (103039986): E3 ubiquitin-protein ligase CHIP [K09561; EC 2.3.2.27]
103040182: NEDD4-like E3 ubiquitin-protein ligase WWP1 [K05633; EC 2.3.2.26]
keap1a (103040234): kelch-like ECH-associated protein 1A [K10456]
cul2 (103040496): cullin-2 [K03870]
rchy1 (103040499): RING finger and CHY zinc finger domain-containing protein 1 [K10144; EC 2.3.2.27]
ube2ib (103040575): SUMO-conjugating enzyme UBC9-A [K10577]
trim37 (103041312): E3 ubiquitin-protein ligase TRIM37 isoform X2 [K10608; EC 2.3.2.27]
ppil2 (103041768): RING-type E3 ubiquitin-protein ligase PPIL2 [K10598; EC 5.2.1.8]
map3k1 (103042517): mitogen-activated protein kinase kinase kinase 1 isoform X2 [K04416; EC 2.7.11.25]
ube3a (103042789): ubiquitin-protein ligase E3A [K10587; EC 2.3.2.26]
sae1 (103042876): SUMO-activating enzyme subunit 1 [K10684; EC 6.2.1.45]
cblc (103042889): E3 ubiquitin-protein ligase CBL-C isoform X1 [K22518; EC 2.3.2.27]
ubox5 (103043130): RING finger protein 37 isoform X1 [K10600; EC 2.3.2.27]
ube2z (103043332): ubiquitin-conjugating enzyme E2 Z [K10585; EC 2.3.2.23]
cdc23 (103043782): cell division cycle protein 23 homolog [K03355]
rps27a (103044043): ubiquitin-40S ribosomal protein S27a [K02977]
ube2l3b (103044625): ubiquitin-conjugating enzyme E2 L3b [K04552; EC 2.3.2.23]
nedd4a (103044630): E3 ubiquitin-protein ligase NEDD4a isoform X1 [K10591; EC 2.3.2.26]
anapc2 (103044783): anaphase-promoting complex subunit 2 [K03349]
ube2b (103044899): ubiquitin-conjugating enzyme E2 B [K10574; EC 2.3.2.23]
cdc16 (103045132): cell division cycle protein 16 homolog [K03353]
keap1b (103045265): kelch-like ECH-associated protein 1B [K10456]
ube2kb (103045360): ubiquitin-conjugating enzyme E2Kb (UBC1 homolog, yeast) [K04649; EC 2.3.2.23]
skp1 (103045526): S-phase kinase-associated protein 1 [K03094]
ube2j2 (103045603): ubiquitin-conjugating enzyme E2 J2 isoform X2 [K04554; EC 2.3.2.23]
uba1 (103045813): ubiquitin-like modifier-activating enzyme 1 [K03178; EC 6.2.1.45]
103046280: E3 ubiquitin-protein ligase SMURF2 isoform X1 [K04678; EC 2.3.2.26]
huwe1 (103046443): E3 ubiquitin-protein ligase HUWE1 isoform X4 [K10592; EC 2.3.2.26]
cdc20 (103046720): cell division cycle protein 20 homolog [K03363]
fbxw7 (103046885): F-box/WD repeat-containing protein 7 isoform X1 [K10260]
103046997: probable E3 ubiquitin-protein ligase HERC3 [K10614; EC 2.3.2.26]
103047033: fizzy-related protein homolog [K03364]
uba3 (103047072): NEDD8-activating enzyme E1 catalytic subunit isoform X1 [K10686; EC 6.2.1.64]
socs3a (103047157): suppressor of cytokine signaling 3a [K04696]
skp2 (103047278): S-phase kinase-associated protein 2 [K03875]
103047299: probable E3 ubiquitin-protein ligase HERC3 isoform X1 [K10614; EC 2.3.2.26]
cul4a (103047305): cullin-4A [K10609]
cul4b (103047409): cullin-4B [K10609]
fbxo2 (103047591): F-box only protein 2 isoform X1 [K10099]
nedd4l (103047886): E3 ubiquitin-protein ligase NEDD4-like isoform X7 [K13305; EC 2.3.2.26]
107197156: E3 ubiquitin-protein ligase RBX1 [K03868; EC 2.3.2.32]
ercc8 (111188808): DNA excision repair protein ERCC-8 isoform X1 [K10570]
111191236: ubiquitin-conjugating enzyme E2 R2 [K02207; EC 2.3.2.23]
ube2e1 (111191280): ubiquitin-conjugating enzyme E2 E1 [K20217; EC 2.3.2.23]
uba6 (111191490): ubiquitin-like modifier-activating enzyme 6 [K10699; EC 6.2.1.45]
cul1a (111194478): cullin-1a isoform X1 [K03347]
ube3b (111196222): ubiquitin-protein ligase E3B [K10588; EC 2.3.2.26]
mgrn1a (125781274): probable E3 ubiquitin-protein ligase MGRN1 isoform X1 [K10604; EC 2.3.2.27]
cdc34a (125782274): cell division cycle 34 homolog (S. cerevisiae) a [K02207; EC 2.3.2.23]
pias4a (125782280): E3 SUMO-protein ligase PIAS4-A [K16065; EC 2.3.2.27]
ubc (125784869): polyubiquitin-C isoform X1 [K08770]
125789959: NEDD8-conjugating enzyme UBE2F-like [K10687; EC 2.3.2.34]
125799420: SUMO-conjugating enzyme UBC9-like [K10577]
125799446: E3 ubiquitin-protein ligase RBX1 [K03868; EC 2.3.2.32]

## Related pathways
Proteasome
